Propanoate metabolism - Bradyrhizobium oligotrophicum
KEGG pathway aol00640
Organism: Bradyrhizobium oligotrophicum (Prokaryotes > Bacteria > Alphaproteobacteria > Bradyrhizobium)
Projected from a reference pathway through KEGG orthologs, so not all of it need apply to this organism.
Class: Metabolism > Carbohydrate metabolism

[Propanoyl-CoA metabolism, propanoyl-CoA => succinyl-CoA (module M00741, complete in this genome)]
Step 1: Propanoyl-CoA => (S)-Methylmalonyl-CoA. ATP + Propanoyl-CoA + HCO3- <=> ADP + Orthophosphate + (S)-Methylmalonyl-CoA (R01859, EC 6.4.1.3). Catalysed by propionyl-CoA carboxylase alpha subunit: S58_31230; propionyl-CoA carboxylase beta subunit: S58_30470.
Step 2: (S)-Methylmalonyl-CoA <=> (R)-Methylmalonyl-CoA. (R)-Methylmalonyl-CoA <=> (S)-Methylmalonyl-CoA (R02765, EC 5.1.99.1). Catalysed by methylmalonyl-CoA/ethylmalonyl-CoA epimerase: S58_34260.
Step 3: (R)-Methylmalonyl-CoA <=> Succinyl-CoA (R00833, EC 5.4.99.2). Catalysed by methylmalonyl-CoA mutase: S58_49330, S58_49350.

[Further reactions]
  Propenoyl-CoA <=> 3-Hydroxypropionyl-CoA. 3-Hydroxypropionyl-CoA <=> Propenoyl-CoA + H2O (R03045, EC 4.2.1.17). Catalysed by enoyl-CoA hydratase: S58_49540; 3-hydroxyacyl-CoA dehydrogenase / enoyl-CoA hydratase / 3-hydroxybutyryl-CoA epimerase: S58_07300, S58_21280.
  3-Oxopropanoate => Acetyl-CoA. 3-Oxopropanoate + CoA + NAD+ <=> Acetyl-CoA + CO2 + NADH + H+ (R00705, EC 1.2.1.18, 1.2.1.27). Catalysed by malonate-semialdehyde dehydrogenase (acetylating) / methylmalonate-semialdehyde dehydrogenase: S58_44830.
  3-Oxopropanoate => Acetyl-CoA. 3-Oxopropanoate + CoA + NADP+ <=> Acetyl-CoA + CO2 + NADPH + H+ (R00706, EC 1.2.1.18). Catalysed by malonate-semialdehyde dehydrogenase (acetylating) / methylmalonate-semialdehyde dehydrogenase: S58_44830.
  (Z)-But-2-ene-1,2,3-tricarboxylate <=> (2S,3R)-3-Hydroxybutane-1,2,3-tricarboxylate. (2S,3R)-3-Hydroxybutane-1,2,3-tricarboxylate <=> (Z)-But-2-ene-1,2,3-tricarboxylate + H2O (R04425, EC 4.2.1.99). Catalysed by aconitate hydratase A / 2-methylisocitrate dehydratase: S58_04010.
  (2S,3R)-3-Hydroxybutane-1,2,3-tricarboxylate <=> Succinate. (2S,3R)-3-Hydroxybutane-1,2,3-tricarboxylate <=> Pyruvate + Succinate (R00409, EC 4.1.3.30). Catalysed by isocitrate/methylisocitrate lyase: S58_37980.
  Propanoyl-CoA <=> Propionyladenylate. Propionyladenylate + CoA <=> AMP + Propanoyl-CoA (R00926, EC 6.2.1.1, 6.2.1.17). Catalysed by acetyl-CoA synthetase: S58_03540, S58_13670, S58_44790; propionyl-CoA synthetase: S58_10120.
  Propionyladenylate <=> Propanoate. ATP + Propanoate <=> Diphosphate + Propionyladenylate (R01354, EC 6.2.1.1, 6.2.1.17). Catalysed by acetyl-CoA synthetase: S58_03540, S58_13670, S58_44790; propionyl-CoA synthetase: S58_10120.
  Enzyme N6-(dihydrolipoyl)lysine => Enzyme N6-(lipoyl)lysine. Enzyme N6-(dihydrolipoyl)lysine + NAD+ <=> Enzyme N6-(lipoyl)lysine + NADH + H+ (R07618, EC 1.8.1.4). Catalysed by dihydrolipoyl dehydrogenase: S58_04170, S58_35540, S58_52970.
  Propanoate <=> Propanoyl phosphate. ATP + Propanoate <=> ADP + Propanoyl phosphate (R01353, EC 2.7.2.1). Catalysed by acetate kinase: S58_56850.
  Propenoyl-CoA => Propanoyl-CoA. Propanoyl-CoA + NADP+ <=> Propenoyl-CoA + NADPH + H+ (R00919, EC 1.3.1.-). Catalysed by acrylyl-CoA reductase (NADPH): S58_54940.
  3-Oxopropanoate <=> beta-Alanine. L-Alanine + 3-Oxopropanoate <=> Pyruvate + beta-Alanine (R00907, EC 2.6.1.18). Catalysed by beta-alanine--pyruvate transaminase: S58_62410.
  beta-Alanine <=> 3-Oxopropanoate. beta-Alanine + 2-Oxoglutarate <=> 3-Oxopropanoate + L-Glutamate (R00908, EC 2.6.1.19). Catalysed by 4-aminobutyrate aminotransferase / (S)-3-amino-2-methylpropionate transaminase / 5-aminovalerate transaminase: S58_40780.
  Acetyl-CoA => Malonyl-CoA. ATP + Acetyl-CoA + HCO3- <=> ADP + Orthophosphate + Malonyl-CoA (R00742, EC 6.4.1.2). Catalysed by acetyl-CoA carboxylase, biotin carboxylase subunit: S58_36590, S58_54060; acetyl-CoA carboxylase carboxyl transferase subunit alpha: S58_70330; acetyl-CoA carboxylase carboxyl transferase subunit beta: S58_00960; acetyl-CoA carboxylase biotin carboxyl carrier protein: S58_36600, S58_54070.
  Malonyl-CoA => Acetyl-CoA. Malonyl-CoA <=> Acetyl-CoA + CO2 (R00233, EC 4.1.1.9). Catalysed by malonyl-CoA decarboxylase: S58_18370, S58_54450.
  (S)-Methylmalonate semialdehyde => Propanoyl-CoA. (S)-Methylmalonate semialdehyde + CoA + NAD+ <=> Propanoyl-CoA + CO2 + NADH + H+ (R00935, EC 1.2.1.27). Catalysed by malonate-semialdehyde dehydrogenase (acetylating) / methylmalonate-semialdehyde dehydrogenase: S58_44830.
  Succinate <=> Succinyl-CoA. ATP + Succinate + CoA <=> ADP + Orthophosphate + Succinyl-CoA (R00405, EC 6.2.1.5). Catalysed by succinyl-CoA synthetase alpha subunit: S58_04130; succinyl-CoA synthetase beta subunit: S58_04120.

[Modules complete in this genome]
  Propanoyl-CoA metabolism, propanoyl-CoA => succinyl-CoA (M00741)
